Protein lipoylation via endogenous pathway in Cryobacterium melibiosiphilum

Class: Protein modification. Proteins placed by automatic annotation (unreviewed entries).

Sub-pathway: protein N(6)-(lipoyl)lysine from octanoyl-[acyl-carrier-protein]
Step 1 of 2: lipoyl(octanoyl) transferase (EC 2.3.1.181). Genes: lipB (D6T64_14045, A0A3A5MFV8)
  octanoyl-[ACP] + L-lysyl-[protein] = N(6)-octanoyl-L-lysyl-[protein] + holo-[ACP] + H(+) [RHEA:17665]
Step 2 of 2: lipoyl synthase (EC 2.8.1.8). Genes: lipA (D6T64_14040, A0A3A5MC64)
  [[Fe-S] cluster scaffold protein carrying a second [4Fe-4S](2+) cluster] + N(6)-octanoyl-L-lysyl-[protein] + 2 oxidized [2Fe-2S]-[ferredoxin] + 2 S-adenosyl-L-methionine + 4 H(+) = [[Fe-S] cluster scaffold protein] + N(6)-[(R)-dihydrolipoyl]-L-lysyl-[protein] + 4 Fe(3+) + 2 hydrogen sulfide + 2 5'-deoxyadenosine + 2 L-methionine + 2 reduced [2Fe-2S]-[ferredoxin] [RHEA:16585]
